Biotin biosynthesis in Neptunomonas concharum

Class: Cofactor biosynthesis. Proteins placed by automatic annotation (unreviewed entries).

Sub-pathway: 7,8-diaminononanoate from 8-amino-7-oxononanoate (SAM route)
Step 1 of 1: adenosylmethionine--8-amino-7-oxononanoate transaminase (EC 2.6.1.62). Genes: bioA (F0U83_03910, A0A5P1R8J4)
  (8S)-8-amino-7-oxononanoate + S-adenosyl-L-methionine = S-adenosyl-4-methylsulfanyl-2-oxobutanoate + (7R,8S)-7,8-diammoniononanoate [RHEA:16861]

Sub-pathway: biotin from 7,8-diaminononanoate
Step 1 of 2: dethiobiotin synthase (EC 6.3.3.3). Genes: bioD (F0U83_03965, A0A5P1R8L0)
  (7R,8S)-7,8-diammoniononanoate + CO2 + ATP = (4R,5S)-dethiobiotin + ADP + phosphate + 3 H(+) [RHEA:15805]
Step 2 of 2: biotin synthase (EC 2.8.1.6). Genes: bioB (F0U83_03945, A0A5P1R8G5)
  (4R,5S)-dethiobiotin + (sulfur carrier)-SH + 2 reduced [2Fe-2S]-[ferredoxin] + 2 S-adenosyl-L-methionine = (sulfur carrier)-H + biotin + 2 5'-deoxyadenosine + 2 L-methionine + 2 oxidized [2Fe-2S]-[ferredoxin] [RHEA:22060]

Not placed at a step:
Member: malonyl-[acyl-carrier protein] O-methyltransferase (EC 2.1.1.197). Genes: bioC (F0U83_03960, A0A5P1R8K5)
  malonyl-[ACP] + S-adenosyl-L-methionine = malonyl-[ACP] methyl ester + S-adenosyl-L-homocysteine [RHEA:17105]
Member: 8-amino-7-oxononanoate synthase (EC 2.3.1.47). Genes: bioF (F0U83_03950, A0A5P1R9G5)
  6-carboxyhexanoyl-[ACP] + L-alanine + H(+) = (8S)-8-amino-7-oxononanoate + holo-[ACP] + CO2 [RHEA:42288]
